Organism: Oryza barthii
Source: ObarthiiCyc enzyme list, placed on PMN pathways by enzyme name (computationally predicted pathway/genome database)

Steps:
1. butan-1-ol + acetyl-CoA => butyl acetate + coenzyme A (EC 2.3.1.84)
   enzyme: butanol acetyltransferase, encoded by OBART01G00390, OBART01G16160
2. benzyl alcohol + benzoyl-CoA => benzyl benzoate + coenzyme A (EC 2.3.1.196)
   enzyme: benzoyl-CoA:benzyl alcohol benzoyltransferase, encoded by OBART11G09260, OBART03G28250, OBART12G04960, OBART03G32410, OBART12G11350, OBART12G11370, OBART04G02730, OBART05G10180, OBART05G11320, OBART07G12030, OBART10G00300, OBART10G00320, OBART10G00970, OBART10G01550, OBART10G04810, OBART07G18100, OBART10G14930, OBART04G18120, OBART04G18140
3. benzoyl-CoA + butan-1-ol => butyl benzoate + coenzyme A (EC 2.3.1.84)
   no enzyme is linked to this step in the database
4. propanoyl-CoA + butan-1-ol => butyl propanoate + coenzyme A (EC 2.3.1.84)
   enzyme: propanoyl-CoA:butanol O-propanoyltransferase, encoded by OBART01G00390, OBART01G16160
5. acetyl-CoA + propan-1-ol => propyl acetate + coenzyme A (EC 2.3.1.84)
   enzyme: acetyl-CoA:propanol O-acetyltransferase, encoded by OBART01G00390, OBART01G16160
6. propanoyl-CoA + ethanol => ethyl propanoate + coenzyme A (EC 2.3.1.84)
   enzyme: propanoyl-CoA:ethanol O-propanoyltransferase, encoded by OBART01G00390, OBART01G16160
7. benzoyl-CoA + propan-1-ol => propyl benzoate + coenzyme A (EC 2.3.1.84)
   no enzyme is linked to this step in the database

Genes (21): OBART01G00390, OBART01G16160, OBART11G09260, OBART03G28250, OBART12G04960, OBART03G32410, OBART12G11350, OBART12G11370, OBART04G02730, OBART05G10180, OBART05G11320, OBART07G12030, OBART10G00300, OBART10G00320, OBART10G00970, OBART10G01550, OBART10G04810, OBART07G18100, OBART10G14930, OBART04G18120, OBART04G18140

The pathway described above is: volatile esters biosynthesis (during fruit ripening)

Identifier: PWY-6801
Synonyms: ethylene-stimulated fruit ester biosynthesis
Pathway class: Metabolic Clusters; Phenylpropanoid Derivative Biosynthesis
Expected taxonomic range: Viridiplantae
Expected taxonomic range: Viridiplantae
References: PMID 21450321, 9177311, 20189207

Summary (from the reference record of this pathway):
The plant hormone ethylene plays an important role in the fruit ripening stages of climacteric fruits. It triggers the formation of complex sets of flavor and aroma volatiles at specific stages of fruit ripening [PMID 9177311]. In kiwi fruits, volatile esters are formed by the action of acyltransferases belonging to BAHD (benzyl alcohol-acetyl-, anthocyanin-O-hydroxy-cinnamoyl-, anthranilate-N-hydroxycinnamoyl/benzoyl-, deacetyl-vindoline) superfamily. The BAHD proteins use Coenzyme A (CoA)-thioesters as acyl donors, and one sub group of alcohol acyltransferases produce volatile esters that are associated with fruity aroma. The alcohol acylation of ripening specific acyltransferases was molecularly analyzed [PMID 21450321]. The fruit ester profiles of the kiwifruit cultivars reach peak levels at the soft end of their eating firmness stage [PMID 9177311]. Methylsulfanyl alkanoate and benzoate esters are part of the volatile profiles of kiwifruit [PMID 20189207]. ethanol is the major alcohol detected in kiwi cultivars and nearly 50% of volatile esters are ethyl esters. About this pathway The changes of volatile profiles in response to ethylene is well researched, and the above pathway documents the volatile ester formation during specific fruit ripening stages. The substrate preferences of the alcohol acyltransferase (AAT) was analyzed and found to be variable in the AAT transcripts of kiwifruit. AT16 possessed benzoyl-CoA:alcohol O-acyltransferase activity and AT9 has an acetyl-CoA:alcohol O-acyltransferase activity. Although ethanol is the main alcohol in ripe kiwifruit, AT16 and AT9 were more reactive with n-butanol as compared to ethanol [PMID 21450321].
